Pathway: Flagellar assembly - Levilactobacillus zymae
KEGG pathway lzy02040
Organism: Levilactobacillus zymae (Prokaryotes > Bacteria > Bacilli > Levilactobacillus)
Genes are placed on KEGG's reference pathway by orthology. The organism may not use every step.
Class: Cellular Processes > Cell motility

[Genes]
* LZ3411_0513: ABC-type amino acid transport/signal transduction system, periplasmic component/domain [K02424]
* LZ3411_1146: RNA polymerase sigma factor RpoD [K03086]
